MapMan bin: Protein biosynthesis > organelle machinery > mitochondrial ribosome > large ribosomal subunit proteome > component mtRPL29
Species: Oryza sativa ssp. indica
Database: MapMan bin assignment (PLAZA 5.0)
Identifier: 17.7.1.1.26
Parent bin: Protein biosynthesis > organelle machinery > mitochondrial ribosome > large ribosomal subunit proteome

Genes assigned to this bin (1):
- OsR498G0611556900.01
